A KEGG organism pathway
Organism: Pimelobacter simplex (Prokaryotes > Bacteria > Actinomycetota > Pimelobacter)
Derived from the reference map by orthology, which does not show that the pathway is active here.

[Reaction sequence 1 (genes listed for only part of it)]
1. CO2 + D-Ribulose 1,5-bisphosphate => 3-Phospho-D-glycerate. Reaction R00024. No gene is listed for this step.
2. 3-Phospho-D-glycerate => 3-Phospho-D-glyceroyl phosphate. ATP + 3-Phospho-D-glycerate <=> ADP + 3-Phospho-D-glyceroyl phosphate (R01512, EC 2.7.2.3). Catalysed by phosphoglycerate kinase: KR76_14065.
3. 3-Phospho-D-glyceroyl phosphate => D-Glyceraldehyde 3-phosphate. Reaction R01061 or R01063. No gene is listed for this step.
4. D-Glyceraldehyde 3-phosphate <=> Glycerone phosphate (R01015, EC 5.3.1.1). Catalysed by triosephosphate isomerase (TIM): KR76_14060.
5. D-Glyceraldehyde 3-phosphate + Glycerone phosphate => D-Fructose 1,6-bisphosphate. D-Fructose 1,6-bisphosphate <=> Glycerone phosphate + D-Glyceraldehyde 3-phosphate (R01068, EC 4.1.2.13). Catalysed by fructose-bisphosphate aldolase, class II: KR76_23625.
6. D-Fructose 1,6-bisphosphate => D-Fructose 6-phosphate. D-Fructose 1,6-bisphosphate + H2O <=> D-Fructose 6-phosphate + Orthophosphate (R00762, EC 3.1.3.11). Catalysed by fructose-1,6-bisphosphatase II: KR76_06440.
7. D-Fructose 6-phosphate + D-Glyceraldehyde 3-phosphate <=> D-Erythrose 4-phosphate + D-Xylulose 5-phosphate (R01067, EC 2.2.1.1). Catalysed by transketolase: KR76_14025.
8. D-Erythrose 4-phosphate + Glycerone phosphate => Sedoheptulose 1,7-bisphosphate. Sedoheptulose 1,7-bisphosphate <=> Glycerone phosphate + D-Erythrose 4-phosphate (R01829, EC 4.1.2.13). Catalysed by fructose-bisphosphate aldolase, class II: KR76_23625.
9. From the product of step 7: D-Erythrose 4-phosphate + D-Fructose 6-phosphate => Sedoheptulose 7-phosphate + D-Glyceraldehyde 3-phosphate. Sedoheptulose 7-phosphate + D-Glyceraldehyde 3-phosphate <=> D-Erythrose 4-phosphate + D-Fructose 6-phosphate (R08575, EC 2.2.1.2). Catalysed by transaldolase: KR76_14030.
10. From the product of step 8: Sedoheptulose 1,7-bisphosphate => Sedoheptulose 7-phosphate. Reaction R01845. No gene is listed for this step.
11. Sedoheptulose 7-phosphate + D-Glyceraldehyde 3-phosphate <=> D-Ribose 5-phosphate + D-Xylulose 5-phosphate (R01641, EC 2.2.1.1). Catalysed by transketolase: KR76_14025.
12. D-Ribose 5-phosphate <=> D-Ribulose 5-phosphate (R01056, EC 5.3.1.6). Catalysed by ribose 5-phosphate isomerase B: KR76_20280.
13. From the product of step 11: D-Xylulose 5-phosphate => D-Ribulose 5-phosphate. D-Ribulose 5-phosphate <=> D-Xylulose 5-phosphate (R01529, EC 5.1.3.1). Catalysed by ribulose-phosphate 3-epimerase: KR76_14525.
14. D-Ribulose 5-phosphate => D-Ribulose 1,5-bisphosphate. Reaction R01523. No gene is listed for this step.

[Further reactions]
Oxaloacetate => (S)-Malate. (S)-Malate + NAD+ <=> Oxaloacetate + NADH + H+ (R00342, EC 1.1.1.37). Catalysed by malate dehydrogenase: KR76_07020.

Name of this pathway: Carbon fixation in photosynthetic organisms - Pimelobacter simplex
KEGG pathway psim00710
Class: Metabolism > Energy metabolism
